MapMan bin: Secondary metabolism > phenolics > flavonoid biosynthesis > isoflavonoids
Species: Zoysia japonica ssp. nagirizaki
Database: MapMan bin assignment (PLAZA 5.0)
Identifier: 9.2.2.9
Parent bin: Secondary metabolism > phenolics > flavonoid biosynthesis
Child terms with annotated genes: Secondary metabolism > phenolics > flavonoid biosynthesis > isoflavonoids > isoflavone synthase (1)

Secondary metabolism > phenolics > flavonoid biosynthesis > isoflavonoids > isoflavone synthase (1):
Zjn_sc00069.1.g01590.1.sm.mk
